UDP-alpha-D-glucuronate biosynthesis in Nannospalax galili

Class: Nucleotide-sugar biosynthesis. Proteins placed by automatic annotation (unreviewed entries).

Sub-pathway: UDP-alpha-D-glucuronate from UDP-alpha-D-glucose
Step 1 of 1: UDP-glucose 6-dehydrogenase (EC 1.1.1.22). Genes: Ugdh (A0A8C6QMS0)
  UDP-alpha-D-glucose + 2 NAD(+) + H2O = UDP-alpha-D-glucuronate + 2 NADH + 3 H(+) [RHEA:23596]
